# Pentose and glucuronate interconversions - Shinella sp. HZN7
KEGG pathway shz00040
Organism: Shinella sp. HZN7 (Prokaryotes > Bacteria > Alphaproteobacteria > Shinella)
Projected from a reference pathway through KEGG orthologs, so not all of it need apply to this organism.
Class: Metabolism > Carbohydrate metabolism

## Reactions
  UDP-glucose <=> UDP-glucuronate. UDP-glucose + H2O + 2 NAD+ <=> UDP-glucuronate + 2 NADH + 2 H+ (R00286, EC 1.1.1.22). Catalysed by UDPglucose 6-dehydrogenase: shn_26295.
  Xylitol <=> D-Xylulose. Xylitol + NAD+ <=> D-Xylulose + NADH + H+ (R01896, EC 1.1.1.9). Catalysed by D-xylulose reductase: shn_17180.
  D-Xylulose <=> D-Xylulose 5-phosphate. ATP + D-Xylulose <=> ADP + D-Xylulose 5-phosphate (R01639, EC 2.7.1.17). Catalysed by xylulokinase: shn_15790, shn_23430.
  D-Glucose 1-phosphate => UDP-glucose. UTP + D-Glucose 1-phosphate <=> Diphosphate + UDP-glucose (R00289, EC 2.7.7.9). Catalysed by UTP--glucose-1-phosphate uridylyltransferase: shn_15340, shn_26705.
  3-Dehydro-L-gulonate => 3-Dehydro-L-gulonate 6-phosphate. 3-Dehydro-L-gulonate + ATP <=> 3-Dehydro-L-gulonate 6-phosphate + ADP (R07127, EC 2.7.1.53). Catalysed by L-xylulokinase: shn_23710, shn_23840.
  L-Xylulose <=> L-Xylulose 5-phosphate. ATP + L-Xylulose <=> ADP + L-Xylulose 5-phosphate (R01901, EC 2.7.1.53). Catalysed by L-xylulokinase: shn_23710, shn_23840.
  L-Xylulose <=> L-Lyxose (R01906, EC 5.3.1.-). Catalysed by L-rhamnose isomerase / sugar isomerase: shn_01430.
  2,5-Dioxopentanoate => 2-Oxoglutarate. 2,5-Dioxopentanoate + NADP+ + H2O <=> 2-Oxoglutarate + NADPH + H+ (R00264, EC 1.2.1.26). Catalysed by 2,5-dioxopentanoate dehydrogenase: shn_20840.
  2,5-Dioxopentanoate => 2-Oxoglutarate. 2,5-Dioxopentanoate + NAD+ + H2O <=> 2-Oxoglutarate + NADH + H+ (R11768, EC 1.2.1.-). Catalysed by alpha-ketoglutaric semialdehyde dehydrogenase: shn_13475.
  D-Xylose <=> D-Xylulose (R01432, EC 5.3.1.5). Catalysed by xylose isomerase: shn_15785.
  5-Dehydro-4-deoxy-D-glucuronate <=> (4S)-4,6-Dihydroxy-2,5-dioxohexanoate (R04383, EC 5.3.1.17). Catalysed by 4-deoxy-L-threo-5-hexosulose-uronate ketol-isomerase: shn_23370, shn_24350.
  4-Deoxy-L-threo-hex-4-enopyranuronate <=> 5-Dehydro-4-deoxy-D-glucuronate (R13196, EC 4.2.99.25). Catalysed by unsaturated pyranuronate lyase: shn_23380.
  2-Dehydro-3-deoxy-D-gluconate <=> (4S)-4,6-Dihydroxy-2,5-dioxohexanoate. 2-Dehydro-3-deoxy-D-gluconate + NAD+ <=> (4S)-4,6-Dihydroxy-2,5-dioxohexanoate + NADH + H+ (R01542, EC 1.1.1.127). Catalysed by 2-dehydro-3-deoxy-D-gluconate 5-dehydrogenase: shn_23375, shn_24320.
  D-Ribulose 5-phosphate <=> D-Xylulose 5-phosphate (R01529, EC 5.1.3.1). Catalysed by ribulose-phosphate 3-epimerase: shn_09215.
  D-Ribulose <=> D-Ribulose 5-phosphate. ATP + D-Ribulose <=> ADP + D-Ribulose 5-phosphate (R01526, EC 2.7.1.16, 2.7.1.47). Catalysed by L-ribulokinase: shn_04535, shn_32460; D-ribulokinase: shn_14185, shn_16350; D-ribulokinase: shn_02630.
  D-Ribulose 1-phosphate <=> Glycerone phosphate + Glycolaldehyde (R12696, EC 4.1.2.17). Catalysed by L-fuculose-phosphate aldolase: shn_32505.
  L-Ribulose <=> L-Ribulose 5-phosphate. ATP + L-Ribulose <=> ADP + L-Ribulose 5-phosphate (R02439, EC 2.7.1.16). Catalysed by L-ribulokinase: shn_04535, shn_32460.
  Ribitol <=> D-Ribulose. Ribitol + NAD+ <=> D-Ribulose + NADH + H+ (R01895, EC 1.1.1.56). Catalysed by ribitol 2-dehydrogenase: shn_16355.

## Compounds on the reference map, across all species
Pyruvate; 2-Oxoglutarate; UDP-glucose; D-Glucose 1-phosphate; Glycerone phosphate; Glycerol; UDP-glucuronate; D-Xylose; D-Glucuronate; D-Ribulose 5-phosphate; 2-Dehydro-3-deoxy-D-gluconate; D-Arabinose; D-Xylulose 5-phosphate; L-Arabinose; Glycolaldehyde; D-Ribulose; D-Xylulose; L-Xylulose; D-Galacturonate; Xylitol; 2,5-Dioxopentanoate; Pectate; Ribitol; D-Lyxose; D-Xylonate; L-Ribulose; D-Mannonate; L-Arabitol; D-Tagaturonate; 3-Dehydro-L-gulonate; Pectin; CDP-ribitol; L-Gulonate; D-Altronate; D-Fructuronate; D-Ribitol 5-phosphate; L-Ribulose 5-phosphate; L-Lyxose; D-Arabitol; D-Xylonolactone; Digalacturonate; L-Glyceraldehyde; D-Xylono-1,4-lactone; beta-D-Glucuronoside; L-Xylulose 5-phosphate; 2-Dehydro-3-deoxy-D-xylonate; 5-Dehydro-4-deoxy-D-glucuronate; (4S)-4,6-Dihydroxy-2,5-dioxohexanoate; (4R,5S)-4,5,6-Trihydroxy-2,3-dioxohexanoate; D-Glucuronate 1-phosphate; L-Xylonate; L-Lyxonate; 4-(4-Deoxy-alpha-D-gluc-4-enuronosyl)-D-galacturonate; L-Xylulose 1-phosphate; 3-Dehydro-L-gulonate 6-phosphate; L-Galactonate; 2-Dehydro-3-deoxy-L-galactonate; D-Ribulose 1-phosphate; 4-Deoxy-L-threo-hex-4-enopyranuronate

## Related pathways
  Glycolysis / Gluconeogenesis; Citrate cycle (TCA cycle); Pentose phosphate pathway; Galactose metabolism; Ascorbate and aldarate metabolism; Amino sugar and nucleotide sugar metabolism; Glycerolipid metabolism; Inositol phosphate metabolism; Riboflavin metabolism
